MapMan bin: Redox homeostasis > low-molecular-weight scavengers > tocopherol biosynthesis
Species: Galdieria sulphuraria
Database: MapMan bin assignment (Mercator4 X4, Ensembl Plants 39)
Identifier: 10.3.2
Parent bin: Redox homeostasis > low-molecular-weight scavengers
Child terms with annotated genes: Redox homeostasis > low-molecular-weight scavengers > tocopherol biosynthesis > 4-hydroxyphenylpyruvate dioxygenase (HPPD) (2); Redox homeostasis > low-molecular-weight scavengers > tocopherol biosynthesis > homogentisate phytyltransferase (VTE2/HPT) (1); Redox homeostasis > low-molecular-weight scavengers > tocopherol biosynthesis > MPBQ methyltransferase (VTE3) (1); Redox homeostasis > low-molecular-weight scavengers > tocopherol biosynthesis > tocopherol cyclase (VTE1/TC) (1); Redox homeostasis > low-molecular-weight scavengers > tocopherol biosynthesis > gamma-tocopherol methyltransferase (VTE4/TMT) (1); Redox homeostasis > low-molecular-weight scavengers > tocopherol biosynthesis > phytol kinase (VTE5) (1); Redox homeostasis > low-molecular-weight scavengers > tocopherol biosynthesis > phytyl-phosphate kinase (VTE6) (1)

Redox homeostasis > low-molecular-weight scavengers > tocopherol biosynthesis > 4-hydroxyphenylpyruvate dioxygenase (HPPD) (2):
- Gasu_04970 (4-hydroxyphenylpyruvate dioxygenase)
- Gasu_45330 (4-hydroxyphenylpyruvate dioxygenase)

Redox homeostasis > low-molecular-weight scavengers > tocopherol biosynthesis > homogentisate phytyltransferase (VTE2/HPT) (1):
- Gasu_32880 (homogenitisate phytyltransferase)

Redox homeostasis > low-molecular-weight scavengers > tocopherol biosynthesis > MPBQ methyltransferase (VTE3) (1):
- Gasu_48400 (MPBQ/MSBQ methyltransferase)

Redox homeostasis > low-molecular-weight scavengers > tocopherol biosynthesis > tocopherol cyclase (VTE1/TC) (1):
Gasu_59390

Redox homeostasis > low-molecular-weight scavengers > tocopherol biosynthesis > gamma-tocopherol methyltransferase (VTE4/TMT) (1):
- Gasu_24450 (tocopherol O-methyltransferase)

Redox homeostasis > low-molecular-weight scavengers > tocopherol biosynthesis > phytol kinase (VTE5) (1):
Gasu_25270

Redox homeostasis > low-molecular-weight scavengers > tocopherol biosynthesis > phytyl-phosphate kinase (VTE6) (1):
- Gasu_52150 (uncharacterized protein)
